Cornified envelope formation - Alternaria dauci
KEGG pathway adac04382
Organism: Alternaria dauci (Eukaryotes > Fungi > Ascomycetes > Dothideomycetes)
The steps and any description are KEGG's general ones. This genome's genes are matched to them by orthology.
Class: Organismal Systems > Development and regeneration

Genes
* ACET3X_000722 (96081044): serine palmitoyltransferase [K00654; EC 2.3.1.50]
* ACET3X_004631 (96084953): serine palmitoyltransferase [K00654; EC 2.3.1.50]
* ACET3X_003102 (96083424): ceramide glucosyltransferase [K00720; EC 2.4.1.80]
* ACET3X_004434 (96084756): serine/threonine-protein phosphatase 2A regulatory subunit A [K03456]
* ACET3X_006742 (96087064): serine/threonine-protein phosphatase 2A regulatory subunit B [K04354]
* ACET3X_002636 (96082958): serine/threonine-protein phosphatase 2A catalytic subunit [K04382; EC 3.1.3.16]
* ACET3X_009963 (96090285): 3-dehydrosphinganine reductase [K04708; EC 1.1.1.102]
* ACET3X_001128 (96081450): soluble epoxide hydrolase / lipid-phosphate phosphatase [K08726; EC 3.3.2.10, 3.1.3.76]
* ACET3X_005236 (96085558): soluble epoxide hydrolase / lipid-phosphate phosphatase [K08726; EC 3.3.2.10, 3.1.3.76]
* ACET3X_007259 (96087581): soluble epoxide hydrolase / lipid-phosphate phosphatase [K08726; EC 3.3.2.10, 3.1.3.76]
* ACET3X_005426 (96085748): solute carrier family 27 (fatty acid transporter), member 1/4 [K08745; EC 6.2.1.-]
* ACET3X_008489 (96088811): solute carrier family 27 (fatty acid transporter), member 1/4 [K08745; EC 6.2.1.-]
* ACET3X_009071 (96089393): solute carrier family 27 (fatty acid transporter), member 1/4 [K08745; EC 6.2.1.-]
* ACET3X_009684 (96090006): solute carrier family 27 (fatty acid transporter), member 1/4 [K08745; EC 6.2.1.-]
* ACET3X_003176 (96083498): serine/threonine-protein phosphatase 2A regulatory subunit B' [K11584]
